# DND1
Organism: Arabidopsis thaliana

Ligands in cell-cell communication lists:
1. PR1: listed by PlantPhoneDB; from STRING